L-phenylalanine degradation in Stercorarius parasiticus

Class: Amino-acid degradation. Proteins placed by automatic annotation (unreviewed entries).

Sub-pathway: acetoacetate and fumarate from L-phenylalanine
Step 2 of 6: tyrosine transaminase (EC 2.6.1.5); aromatic-amino-acid transaminase (EC 2.6.1.57). Genes: Tat (STEPAR_R04915, A0A7K9FH20)
  L-tyrosine + 2-oxoglutarate = 3-(4-hydroxyphenyl)pyruvate + L-glutamate [RHEA:15093]
Step 4 of 6: homogentisate 1,2-dioxygenase (EC 1.13.11.5). Genes: Hgd (STEPAR_R13503, A0A7K9F5D5)
  homogentisate + O2 = 4-maleylacetoacetate + H(+) [RHEA:15449]
Step 5 of 6: maleylacetoacetate isomerase (EC 5.2.1.2); glutathione transferase (EC 2.5.1.18). Genes: Gstz1 (STEPAR_R06630, A0A7K9G0L7)
  4-maleylacetoacetate = 4-fumarylacetoacetate [RHEA:14817]
  RX + glutathione = an S-substituted glutathione + a halide anion + H(+) [RHEA:16437]
Step 6 of 6: fumarylacetoacetase (EC 3.7.1.2). Genes: Fah (STEPAR_R07515, A0A7K9FUE1)
  4-fumarylacetoacetate + H2O = acetoacetate + fumarate + H(+) [RHEA:10244]
